16bestgem Ascophyllum nodosum MALE: L-isoleucine degradation I
Organism: Ascophyllum nodosum
5 reactions and 20 genes.

1. (2S,3S)-3-hydroxy-2-methylbutanoyl-CoA:NAD+ oxidoreductase (1.1.1.178-RXN)
   NAD+ + (2S,3S)-3-hydroxy-2-methylbutanoyl-CoA <-> H+ + NADH + 2-methylacetoacetyl-CoA  (cytosol)
   Genes: A_nodosum_M_contig711_18_2

2. Propanoyl-CoA:acetyl-CoA C-acyltransferase (METHYLACETOACETYLCOATHIOL-RXN)
   2-methylacetoacetyl-CoA + CoA <-> propanoyl-CoA + acetyl-CoA  (cytosol)
   Genes: (A_nodosum_M_contig515_4_2) or (A_nodosum_M_contig809_7_2) or (A_nodosum_M_contig305_1_4) or (A_nodosum_M_contig1156_9_4) or (A_nodosum_M_contig1058_44_2 and A_nodosum_M_contig4950_8_1) or (A_nodosum_M_contig7071_1_1) or (A_nodosum_M_contig191_22_2)

3. L-Isoleucine:2-oxoglutarate aminotransferase (BRANCHED-CHAINAMINOTRANSFERILEU-RXN)
   L-isoleucine + 2-oxoglutarate <-> L-glutamate + (3S)-3-methyl-2-oxopentanoate  (cytosol)
   Genes: (A_nodosum_M_contig35_86_2) or (A_nodosum_M_contig9754_3_1) or (A_nodosum_M_contig2571_4_2) or (A_nodosum_M_contig2571_19_1) or (A_nodosum_M_contig2571_19_1 and A_nodosum_M_contig2571_4_3 and A_nodosum_M_contig2571_4_2) or (A_nodosum_M_contig1975_12_1) or (A_nodosum_M_contig2571_4_3)

4. (S)-3-methyl-2-oxopentanoate dehydrogenase (acylating) (2KETO-3METHYLVALERATE-RXN)
   (3S)-3-methyl-2-oxopentanoate + NAD+ + CoA <-> (2S)-2-methylbutanoyl-CoA + NADH + CO2  (cytosol)
   Genes: (A_nodosum_M_contig312_59_3) or (A_nodosum_M_contig312_54_1) or (A_nodosum_M_contig1105_5_1)

5. 2-methyl branched chain acyl-CoA dehydrogenase (2-METHYLACYL-COA-DEHYDROGENASE-RXN)
   (2S)-2-methylbutanoyl-CoA + an oxidized electron-transfer flavoprotein + H+ <-> (E)-2-methylcrotonoyl-CoA + a reduced electron-transfer flavoprotein  (cytosol)
   Genes: (A_nodosum_M_contig45_85_2) or (A_nodosum_M_contig104_46_4)